SRR22360836_bin.4 (ParkinsonLab/Chicken_microbiome): Amino sugar and nucleotide sugar metabolism
Organism: Massilicoli timonensis
5 reactions.
The model file names no subsystems; reactions are grouped by the subsystem or pathway that their identifiers have in BiGG, VMH, KEGG or MetaCyc, so a group may be only a fragment of its pathway.

1. Phosphoenolpyruvate:UDP-N-acetyl-D-glucosamine 1-carboxyvinyl-transferase (rxn00461_c0), EC 2.5.1.7
   Phosphoenolpyruvate + UDP-N-acetylglucosamine -> Phosphate + UDP-N-acetylglucosamine enolpyruvate  (cytosol)

2. UDP-N-acetylmuramate:NADP+ oxidoreductase (rxn02284_c0), EC 1.3.1.98, 1.1.1.158
   H+ + NADH + UDP-N-acetylglucosamine enolpyruvate -> NAD + UDP-MurNAc  (cytosol)

3. N-acetyl-D-glucosamine 2-epimerase (rxn00897_c0), EC 2.7.1.59, 5.1.3.8
   N-Acetyl-D-glucosamine <-> N-Acetyl-D-mannosamine  (cytosol)

4. N-Acetylneuraminate pyruvate-lyase (N-acetyl-D-mannosamine-forming) (rxn01322_c0), EC 4.1.3.3
   Neu5Ac <-> Pyruvate + N-Acetyl-D-mannosamine  (cytosol)

5. N-Acetyl-D-glucosamine 1-phosphate 1,6-phosphomutase (rxn01505_c0), EC 5.4.2.3, 2.7.5.2
   N-Acetyl-D-glucosamine 6-phosphate <-> N-Acetyl-D-glucosamine1-phosphate  (cytosol)